Organism: Flavobacterium chungangense. Proteins placed by automatic annotation (unreviewed entries).

Member: lipid IVA 3-deoxy-D-manno-octulosonic acid transferase (EC 2.4.99.12). Genes: FLACHUCJ7_02649 (A0A6V6Z2Y0)
  lipid IVA (E. coli) + CMP-3-deoxy-beta-D-manno-octulosonate = alpha-Kdo-(2->6)-lipid IVA (E. coli) + CMP + H(+) [RHEA:28066]

Pathway: LPS core biosynthesis (bacterial outer membrane biogenesis) in Flavobacterium chungangense.
